MapMan bin: RNA processing > pre-mRNA splicing > U2-type-intron-specific major spliceosome > U2 small nuclear ribonucleoprotein particle (snRNP) > splicing factor 3B complex > component SF3B5
Species: Panicum hallii
Database: MapMan bin assignment (PLAZA 5.0)
Identifier: 16.2.1.2.4.5
Parent bin: RNA processing > pre-mRNA splicing > U2-type-intron-specific major spliceosome > U2 small nuclear ribonucleoprotein particle (snRNP) > splicing factor 3B complex

Genes assigned to this bin (2):
- Pahal.6G220100
- Pahal.2G418900
